Organism: Aspergillus caelatus. Proteins placed by automatic annotation (unreviewed entries).

Sub-pathway: glutathione from L-cysteine and L-glutamate
Step 1 of 2: glutamate--cysteine ligase (EC 6.3.2.2). Genes: BDV27DRAFT_95626 (A0A5N7A8I7), BDV27DRAFT_152414 (A0A5N7AK75)
  L-cysteine + L-glutamate + ATP = gamma-L-glutamyl-L-cysteine + ADP + phosphate + H(+) [RHEA:13285]
Step 2 of 2: glutathione synthase (EC 6.3.2.3). Genes: BDV27DRAFT_121436 (A0A5N7AHJ3), BDV27DRAFT_119616 (A0A5N7AMT4)
  gamma-L-glutamyl-L-cysteine + glycine + ATP = glutathione + ADP + phosphate + H(+) [RHEA:13557]

Not placed at a step:
Member: D-xylose reductase [NAD(P)H] (EC 1.1.1.307); D-xylose reductase (NADH) (EC 1.1.1.430); D-xylose reductase (NADPH) (EC 1.1.1.431). Genes: BDV27DRAFT_146478 (A0A5N7A0F3)
  xylitol + NAD(+) = D-xylose + NADH + H(+) [RHEA:27441]
  xylitol + NADP(+) = D-xylose + NADPH + H(+) [RHEA:27445]

Pathway: glutathione biosynthesis (sulfur metabolism) in Aspergillus caelatus.
